# Multi-process regulation > Rop-GTPase regulatory system > guanine nucleotide dissociation inhibitor (RopGDI)

Organism: Chenopodium quinoa
Source: MapMan bin assignment (PLAZA 5.0)

Genes assigned to this bin (10):
- AUR62024752
- AUR62015920
- AUR62012796
- LOC110731253 (rho GDP-dissociation inhibitor 1-like)
- LOC110689745 (rho GDP-dissociation inhibitor 1-like)
- LOC110711734 (rho GDP-dissociation inhibitor 1-like)
- LOC110714892 (rho GDP-dissociation inhibitor 1-like)
- AUR62015092
- LOC110727982 (rho GDP-dissociation inhibitor 1-like)
- LOC110701922 (rho GDP-dissociation inhibitor 1-like)

Identifier: 27.4.4
Parent bin: Multi-process regulation > Rop-GTPase regulatory system
